Peptidoglycan biosynthesis in Desulfovibrio porci

Class: Cell wall biogenesis. Proteins placed by automatic annotation (unreviewed entries).

Member: D-alanine--D-alanine ligase (EC 6.3.2.4). Genes: ddl (FYJ44_06125, A0A6L5XKD3)
  2 D-alanine + ATP = D-alanyl-D-alanine + ADP + phosphate + H(+) [RHEA:11224]
Member: UDP-N-acetylmuramate dehydrogenase (EC 1.3.1.98). Genes: murB (FYJ44_00520, A0A6L5XHB3)
  UDP-N-acetyl-alpha-D-muramate + NADP(+) = UDP-N-acetyl-3-O-(1-carboxyvinyl)-alpha-D-glucosamine + NADPH + H(+) [RHEA:12248]
Member: glutamate racemase (EC 5.1.1.3). Genes: murI (FYJ44_14210, A0A6L5XQJ3)
  L-glutamate = D-glutamate [RHEA:12813]
Member: UDP-N-acetylmuramoyl-L-alanine--D-glutamate ligase (EC 6.3.2.9). Genes: murD (FYJ44_00540, A0A6L5XHI8)
  UDP-N-acetyl-alpha-D-muramoyl-L-alanine + D-glutamate + ATP = UDP-N-acetyl-alpha-D-muramoyl-L-alanyl-D-glutamate + ADP + phosphate + H(+) [RHEA:16429]
Member: UDP-N-acetylglucosamine 1-carboxyvinyltransferase (EC 2.5.1.7). Genes: murA (FYJ44_11645, A0A6L5XN59)
  phosphoenolpyruvate + UDP-N-acetyl-alpha-D-glucosamine = UDP-N-acetyl-3-O-(1-carboxyvinyl)-alpha-D-glucosamine + phosphate [RHEA:18681]
Member: UDP-N-acetylmuramate--L-alanine ligase (EC 6.3.2.8). Genes: murC (FYJ44_00525, A0A6L5XHB9)
  UDP-N-acetyl-alpha-D-muramate + L-alanine + ATP = UDP-N-acetyl-alpha-D-muramoyl-L-alanine + ADP + phosphate + H(+) [RHEA:23372]
Member: UDP-N-acetylmuramoyl-L-alanyl-D-glutamate--2,6-diaminopimelate ligase (EC 6.3.2.13). Genes: murE (FYJ44_00555, A0A6L5XHG9)
  UDP-N-acetyl-alpha-D-muramoyl-L-alanyl-D-glutamate + meso-2,6-diaminopimelate + ATP = UDP-N-acetyl-alpha-D-muramoyl-L-alanyl-gamma-D-glutamyl-meso-2,6-diaminopimelate + ADP + phosphate + H(+) [RHEA:23676]
Member: peptidoglycan glycosyltransferase (EC 2.4.99.28). Genes: pbpC (FYJ44_06955, A0A6L5XKT0), rodA (FYJ44_07910, A0A6L5XL75), FYJ44_09630 (A0A6L5XMB6)
  [GlcNAc-(1->4)-Mur2Ac(oyl-L-Ala-gamma-D-Glu-L-Lys-D-Ala-D-Ala)](n)-di-trans,octa-cis-undecaprenyl diphosphate + beta-D-GlcNAc-(1->4)-Mur2Ac(oyl-L-Ala-gamma-D-Glu-L-Lys-D-Ala-D-Ala)-di-trans,octa-cis-undecaprenyl diphosphate = [GlcNAc-(1->4)-Mur2Ac(oyl-L-Ala-gamma-D-Glu-L-Lys-D-Ala-D-Ala)](n+1)-di-trans,octa-cis-undecaprenyl diphosphate + di-trans,octa-cis-undecaprenyl diphosphate + H(+) [RHEA:23708]
Member: UDP-N-acetylmuramoyl-tripeptide--D-alanyl-D-alanine ligase (EC 6.3.2.10). Genes: murF (FYJ44_00550, A0A6L5XHJ3)
  D-alanyl-D-alanine + UDP-N-acetyl-alpha-D-muramoyl-L-alanyl-gamma-D-glutamyl-meso-2,6-diaminopimelate + ATP = UDP-N-acetyl-alpha-D-muramoyl-L-alanyl-gamma-D-glutamyl-meso-2,6-diaminopimeloyl-D-alanyl-D-alanine + ADP + phosphate + H(+) [RHEA:28374]
Member: phospho-N-acetylmuramoyl-pentapeptide-transferase (EC 2.7.8.13). Genes: mraY (FYJ44_00545, A0A6L5XH95)
  UDP-N-acetyl-alpha-D-muramoyl-L-alanyl-gamma-D-glutamyl-meso-2,6-diaminopimeloyl-D-alanyl-D-alanine + di-trans,octa-cis-undecaprenyl phosphate = di-trans,octa-cis-undecaprenyl diphospho-N-acetyl-alpha-D-muramoyl-L-alanyl-D-glutamyl-meso-2,6-diaminopimeloyl-D-alanyl-D-alanine + UMP [RHEA:28386]
Member: undecaprenyldiphospho-muramoylpentapeptide beta-N-acetylglucosaminyltransferase (EC 2.4.1.227). Genes: murG (FYJ44_00530, A0A6L5XHH8)
  di-trans,octa-cis-undecaprenyl diphospho-N-acetyl-alpha-D-muramoyl-L-alanyl-D-glutamyl-meso-2,6-diaminopimeloyl-D-alanyl-D-alanine + UDP-N-acetyl-alpha-D-glucosamine = di-trans,octa-cis-undecaprenyl diphospho-[N-acetyl-alpha-D-glucosaminyl-(1->4)]-N-acetyl-alpha-D-muramoyl-L-alanyl-D-glutamyl-meso-2,6-diaminopimeloyl-D-alanyl-D-alanine + UDP + H(+) [RHEA:31227]
Other members. Genes: murJ (FYJ44_04010, A0A6L5XJ65), FYJ44_14250 (A0A6L5XPJ2)
